Phosphatidylethanolamine biosynthesis in Algoriphagus locisalis

Class: Phospholipid metabolism. Proteins placed by automatic annotation (unreviewed entries).

Sub-pathway: phosphatidylethanolamine from CDP-diacylglycerol
Step 2 of 2: phosphatidylserine decarboxylase (EC 4.1.1.65). Genes: psd (SAMN04489724_3575, A0A1I7CY95)
  a 1,2-diacyl-sn-glycero-3-phospho-L-serine + H(+) = a 1,2-diacyl-sn-glycero-3-phosphoethanolamine + CO2 [RHEA:20828]
